DUMP biosynthesis in Candidatus Profftia tarda

Class: Pyrimidine metabolism. Proteins placed by automatic annotation (unreviewed entries).

Sub-pathway: dUMP from dCTP (dUTP route)
Step 1 of 2: dCTP deaminase (EC 3.5.4.13). Genes: dcd (PROFFT_A_02650, A0A8E4GIE4)
  dCTP + H2O + H(+) = dUTP + NH4(+) [RHEA:22680]
Step 2 of 2: dUTP diphosphatase (EC 3.6.1.23). Genes: dut (PROFFT_A_00220, A0A8E4GHN1)
  dUTP + H2O = dUMP + diphosphate + H(+) [RHEA:10248]
